MapMan bin: Protein modification > phosphorylation > TKL protein kinase superfamily > URK kinase families > protein kinase (URK-2)
Species: Oryza brachyantha
Database: MapMan bin assignment (PLAZA 5.0)
Identifier: 18.4.1.29.2
Parent bin: Protein modification > phosphorylation > TKL protein kinase superfamily > URK kinase families

Genes assigned to this bin (1):
- OB04G22730
